XMP biosynthesis via salvage pathway in Paenibacillus whitsoniae

Class: Purine metabolism. Proteins placed by automatic annotation (unreviewed entries).

Sub-pathway: XMP from xanthine
Step 1 of 1: xanthine phosphoribosyltransferase (EC 2.4.2.22). Genes: xpt (EJQ19_07695, A0A3S0AQY3)
  XMP + diphosphate = xanthine + 5-phospho-alpha-D-ribose 1-diphosphate [RHEA:10800]
